Selenocysteinyl-tRNA(Sec) biosynthesis in Vreelandella hamiltonii

Class: Aminoacyl-tRNA biosynthesis. Proteins placed by automatic annotation (unreviewed entries).

Sub-pathway: L-seryl-tRNA(Sec) from L-serine and tRNA(Sec)
Step 1 of 1: serine--tRNA ligase (EC 6.1.1.11). Genes: serS (GCM10007157_15500, A0A8H9I1R2)
  tRNA(Ser) + L-serine + ATP = L-seryl-tRNA(Ser) + AMP + diphosphate + H(+) [RHEA:12292]
  tRNA(Sec) + L-serine + ATP = L-seryl-tRNA(Sec) + AMP + diphosphate + H(+) [RHEA:42580]
